# Protein processing in endoplasmic reticulum - Hoskinsella hominis
KEGG pathway ehn04141
Organism: Hoskinsella hominis (Prokaryotes > Bacteria > other Bacillota > Hoskinsella)
The steps and any description are KEGG's general ones. This genome's genes are matched to them by orthology.
Class: Genetic Information Processing > Folding, sorting and degradation

The endoplasmic reticulum (ER) is a subcellular organelle where proteins are folded with the help of lumenal chaperones. Newly synthesized peptides enter the ER via the sec61 pore and are glycosylated. Correctly folded proteins are packaged into transport vesicles that shuttle them to the Golgi complex. Misfolded proteins are retained within the ER lumen in complex with molecular chaperones. Proteins that are terminally misfolded bind to BiP and are directed toward degradation through the proteasome in a process called ER-associated degradation (ERAD). Accumulation of misfolded proteins in the ER causes ER stress and activates a signaling pathway called the unfolded protein response (UPR). In certain severe situations, however, the protective mechanisms activated by the UPR are not sufficient to restore normal ER function and cells die by apoptosis.

[Genes]
* htpG (H9Q80_13795): molecular chaperone HtpG [K04079]
* H9Q80_13400: Hsp20/alpha crystallin family protein [K13993]
